Selenocysteinyl-tRNA(Sec) biosynthesis in Thermoactinomyces mirandus

Class: Aminoacyl-tRNA biosynthesis. Proteins placed by automatic annotation (unreviewed entries).

Sub-pathway: L-seryl-tRNA(Sec) from L-serine and tRNA(Sec)
Step 1 of 1: serine--tRNA ligase (EC 6.1.1.11). Genes: serS (H2C83_11090, A0A7W1XTF8)
  tRNA(Ser) + L-serine + ATP = L-seryl-tRNA(Ser) + AMP + diphosphate + H(+) [RHEA:12292]
  tRNA(Sec) + L-serine + ATP = L-seryl-tRNA(Sec) + AMP + diphosphate + H(+) [RHEA:42580]
